Carubv10008817m.g targets
Capsella rubella, PlantRegMap

Method: promoter motif matches that lie in conserved elements or pass the FunTFBS conservation filter

Targets with a functional binding site (FunTFBS) (120):
Carubv10001103m.g, Carubv10001743m.g, Carubv10002243m.g, Carubv10002274m.g, Carubv10003003m.g, Carubv10003134m.g, Carubv10003211m.g, Carubv10003294m.g, Carubv10003514m.g, Carubv10003659m.g, Carubv10003840m.g, Carubv10003887m.g, Carubv10003895m.g, Carubv10004619m.g, Carubv10005096m.g, Carubv10005547m.g, Carubv10005631m.g, Carubv10005664m.g, Carubv10006593m.g, Carubv10006847m.g, Carubv10007046m.g, Carubv10007240m.g, Carubv10007275m.g, Carubv10007314m.g, Carubv10007678m.g,
Carubv10007718m.g, Carubv10007815m.g, Carubv10008078m.g, Carubv10008098m.g, Carubv10009438m.g, Carubv10009513m.g, Carubv10009796m.g, Carubv10010082m.g, Carubv10010164m.g, Carubv10010253m.g, Carubv10010274m.g, Carubv10010655m.g, Carubv10011005m.g, Carubv10011665m.g, Carubv10011673m.g, Carubv10011699m.g, Carubv10011730m.g, Carubv10011830m.g, Carubv10011842m.g, Carubv10011997m.g, Carubv10012045m.g, Carubv10012068m.g, Carubv10012323m.g, Carubv10013196m.g, Carubv10013409m.g,
Carubv10013439m.g, Carubv10014250m.g, Carubv10014254m.g, Carubv10014462m.g, Carubv10014469m.g, Carubv10014639m.g, Carubv10014659m.g, Carubv10014688m.g, Carubv10015032m.g, Carubv10015172m.g, Carubv10015347m.g, Carubv10015626m.g, Carubv10015761m.g, Carubv10015794m.g, Carubv10015914m.g, Carubv10015940m.g, Carubv10015955m.g, Carubv10016101m.g, Carubv10016143m.g, Carubv10016231m.g, Carubv10016290m.g, Carubv10016348m.g, Carubv10016670m.g, Carubv10016767m.g, Carubv10017906m.g,
Carubv10018142m.g, Carubv10018520m.g, Carubv10018640m.g, Carubv10018683m.g, Carubv10018730m.g, Carubv10018897m.g, Carubv10018964m.g, Carubv10019337m.g, Carubv10019533m.g, Carubv10019616m.g, Carubv10019884m.g, Carubv10020702m.g, Carubv10021921m.g, Carubv10022327m.g, Carubv10022462m.g, Carubv10022630m.g, Carubv10022887m.g, Carubv10023041m.g, Carubv10023158m.g, Carubv10023769m.g, Carubv10024108m.g, Carubv10024272m.g, Carubv10024316m.g, Carubv10024380m.g, Carubv10024486m.g,
Carubv10024516m.g, Carubv10024816m.g, Carubv10025031m.g, Carubv10025159m.g, Carubv10025194m.g, Carubv10025285m.g, Carubv10025400m.g, Carubv10025536m.g, Carubv10025803m.g, Carubv10025880m.g, Carubv10026029m.g, Carubv10026237m.g, Carubv10027134m.g, Carubv10027569m.g, Carubv10027862m.g, Carubv10028022m.g, Carubv10028035m.g, Carubv10028458m.g, Carubv10028468m.g, Carubv10028522m.g

Targets with a motif in a conserved element (259):
Carubv10000016m.g, Carubv10000308m.g, Carubv10000319m.g, Carubv10000405m.g, Carubv10000434m.g, Carubv10000868m.g, Carubv10001192m.g, Carubv10001345m.g, Carubv10001718m.g, Carubv10001815m.g, Carubv10001872m.g, Carubv10002334m.g, Carubv10002384m.g, Carubv10002386m.g, Carubv10002418m.g, Carubv10002489m.g, Carubv10002528m.g, Carubv10002583m.g, Carubv10002607m.g, Carubv10002688m.g, Carubv10002795m.g, Carubv10002806m.g, Carubv10002812m.g, Carubv10002920m.g, Carubv10002989m.g,
Carubv10003001m.g, Carubv10003175m.g, Carubv10003297m.g, Carubv10003311m.g, Carubv10003322m.g, Carubv10003388m.g, Carubv10003494m.g, Carubv10003645m.g, Carubv10003705m.g, Carubv10003734m.g, Carubv10003898m.g, Carubv10003939m.g, Carubv10004009m.g, Carubv10004131m.g, Carubv10004649m.g, Carubv10004770m.g, Carubv10005168m.g, Carubv10005354m.g, Carubv10005373m.g, Carubv10005417m.g, Carubv10005461m.g, Carubv10005530m.g, Carubv10005578m.g, Carubv10005646m.g, Carubv10005715m.g,
Carubv10005749m.g, Carubv10005807m.g, Carubv10005874m.g, Carubv10005898m.g, Carubv10006083m.g, Carubv10006120m.g, Carubv10006233m.g, Carubv10006234m.g, Carubv10006254m.g, Carubv10006394m.g, Carubv10006425m.g, Carubv10006443m.g, Carubv10006688m.g, Carubv10006728m.g, Carubv10006808m.g, Carubv10006857m.g, Carubv10006891m.g, Carubv10006974m.g, Carubv10007047m.g, Carubv10007129m.g, Carubv10007181m.g, Carubv10007188m.g, Carubv10007207m.g, Carubv10007649m.g, Carubv10007756m.g,
Carubv10007935m.g, Carubv10007962m.g, Carubv10008160m.g, Carubv10008578m.g, Carubv10008689m.g, Carubv10008817m.g, Carubv10009095m.g, Carubv10009096m.g, Carubv10009150m.g, Carubv10009215m.g, Carubv10009395m.g, Carubv10009540m.g, Carubv10009638m.g, Carubv10009726m.g, Carubv10010084m.g, Carubv10010260m.g, Carubv10010367m.g, Carubv10010401m.g, Carubv10010479m.g, Carubv10010705m.g, Carubv10010845m.g, Carubv10010864m.g, Carubv10010900m.g, Carubv10010915m.g, Carubv10010930m.g,
Carubv10011095m.g, Carubv10011173m.g, Carubv10011268m.g, Carubv10011418m.g, Carubv10011424m.g, Carubv10011484m.g, Carubv10011507m.g, Carubv10011509m.g, Carubv10011515m.g, Carubv10011627m.g, Carubv10011825m.g, Carubv10011922m.g, Carubv10011978m.g, Carubv10012003m.g, Carubv10012019m.g, Carubv10012023m.g, Carubv10012040m.g, Carubv10012051m.g, Carubv10012060m.g, Carubv10012069m.g, Carubv10012174m.g, Carubv10012280m.g, Carubv10012366m.g, Carubv10012415m.g, Carubv10012561m.g,
Carubv10012671m.g, Carubv10012753m.g, Carubv10012765m.g, Carubv10012811m.g, Carubv10012832m.g, Carubv10012867m.g, Carubv10012877m.g, Carubv10013010m.g, Carubv10013127m.g, Carubv10013598m.g, Carubv10013680m.g, Carubv10013687m.g, Carubv10013690m.g, Carubv10014004m.g, Carubv10014065m.g, Carubv10014223m.g, Carubv10014518m.g, Carubv10014583m.g, Carubv10015013m.g, Carubv10015022m.g, Carubv10015041m.g, Carubv10015089m.g, Carubv10015112m.g, Carubv10015296m.g, Carubv10015354m.g,
Carubv10015441m.g, Carubv10015465m.g, Carubv10015493m.g, Carubv10015582m.g, Carubv10015587m.g, Carubv10015638m.g, Carubv10015693m.g, Carubv10015744m.g, Carubv10015937m.g, Carubv10016048m.g, Carubv10016173m.g, Carubv10016234m.g, Carubv10016286m.g, Carubv10016338m.g, Carubv10016625m.g, Carubv10016933m.g, Carubv10016995m.g, Carubv10017496m.g, Carubv10017705m.g, Carubv10017729m.g, Carubv10017788m.g, Carubv10017975m.g, Carubv10017978m.g, Carubv10017983m.g, Carubv10018034m.g,
Carubv10018080m.g, Carubv10018192m.g, Carubv10018326m.g, Carubv10018335m.g, Carubv10018501m.g, Carubv10018592m.g, Carubv10018616m.g, Carubv10018659m.g, Carubv10018688m.g, Carubv10018918m.g, Carubv10019202m.g, Carubv10019266m.g, Carubv10019285m.g, Carubv10019771m.g, Carubv10019779m.g, Carubv10019792m.g, Carubv10019984m.g, Carubv10020102m.g, Carubv10020122m.g, Carubv10020202m.g, Carubv10020432m.g, Carubv10020513m.g, Carubv10020570m.g, Carubv10020576m.g, Carubv10021002m.g,
Carubv10021134m.g, Carubv10021397m.g, Carubv10021554m.g, Carubv10021719m.g, Carubv10021767m.g, Carubv10021898m.g, Carubv10021966m.g, Carubv10022282m.g, Carubv10022312m.g, Carubv10022337m.g, Carubv10022370m.g, Carubv10022406m.g, Carubv10022424m.g, Carubv10022518m.g, Carubv10022548m.g, Carubv10022661m.g, Carubv10022675m.g, Carubv10023563m.g, Carubv10023678m.g, Carubv10023703m.g, Carubv10023708m.g, Carubv10024533m.g, Carubv10024939m.g, Carubv10025027m.g, Carubv10025149m.g,
Carubv10025161m.g, Carubv10025257m.g, Carubv10025299m.g, Carubv10025425m.g, Carubv10025478m.g, Carubv10025518m.g, Carubv10025530m.g, Carubv10025629m.g, Carubv10025693m.g, Carubv10025755m.g, Carubv10025821m.g, Carubv10026121m.g, Carubv10026272m.g, Carubv10026454m.g, Carubv10026643m.g, Carubv10026882m.g, Carubv10026964m.g, Carubv10026999m.g, Carubv10027055m.g, Carubv10027056m.g, Carubv10027156m.g, Carubv10027509m.g, Carubv10027556m.g, Carubv10027623m.g, Carubv10027795m.g,
Carubv10027812m.g, Carubv10027846m.g, Carubv10027988m.g, Carubv10028253m.g, Carubv10028296m.g, Carubv10028461m.g, Carubv10028494m.g, Carubv10028595m.g, Carubv10028656m.g
